Chorismate biosynthesis in Torulaspora delbrueckii

Class: Metabolic intermediate biosynthesis. Proteins placed by automatic annotation (unreviewed entries).

Sub-pathway: chorismate from D-erythrose 4-phosphate and phosphoenolpyruvate
Step 6 of 7: 3-phosphoshikimate 1-carboxyvinyltransferase (EC 2.5.1.19); 3-dehydroquinate synthase (EC 4.2.3.4); 3-dehydroquinate dehydratase (EC 4.2.1.10); shikimate dehydrogenase (NADP(+)) (EC 1.1.1.25); shikimate kinase (EC 2.7.1.71). Genes: TDEL0F04140 (TDEL_0F04140, G8ZX81)
  3-phosphoshikimate + phosphoenolpyruvate = 5-O-(1-carboxyvinyl)-3-phosphoshikimate + phosphate [RHEA:21256]
  7-phospho-2-dehydro-3-deoxy-D-arabino-heptonate = 3-dehydroquinate + phosphate [RHEA:21968]
  3-dehydroquinate = 3-dehydroshikimate + H2O [RHEA:21096]
  shikimate + NADP(+) = 3-dehydroshikimate + NADPH + H(+) [RHEA:17737]
  shikimate + ATP = 3-phosphoshikimate + ADP + H(+) [RHEA:13121]
Step 7 of 7: chorismate synthase (EC 4.2.3.5). Genes: TDEL0G02480 (TDEL_0G02480, G8ZYZ0)
  5-O-(1-carboxyvinyl)-3-phosphoshikimate = chorismate + phosphate [RHEA:21020]
